Betaine biosynthesis via choline pathway in Stackebrandtia nassauensis DSM 44728

Class: Amine and polyamine biosynthesis. Proteins placed by automatic annotation (unreviewed entries).

Sub-pathway: betaine aldehyde from choline (cytochrome c reductase route)
Step 1 of 1: choline dehydrogenase (EC 1.1.99.1). Genes: Snas_2397 (D3Q4Q0)
  choline + A = betaine aldehyde + AH2 [RHEA:17433]
